Phospholipid metabolism in Agrococcus jejuensis

Class: Lipid metabolism. Proteins placed by automatic annotation (unreviewed entries).

Other members. Genes: SAMN04489720_0460 (A0A1G8AN88), SAMN04489720_2743 (A0A1G8G3L1)
